TRNA-queuosine biosynthesis in Aliigemmobacter aestuarii

Class: tRNA modification. Proteins placed by automatic annotation (unreviewed entries).

Member: tRNA-guanosine(34) preQ1 transglycosylase (EC 2.4.2.29). Genes: tgt (E7811_12390, A0A4S3MMN5)
  7-aminomethyl-7-carbaguanine + guanosine(34) in tRNA = 7-aminomethyl-7-carbaguanosine(34) in tRNA + guanine [RHEA:24104]
Member: S-adenosylmethionine:tRNA ribosyltransferase-isomerase (EC 2.4.99.17). Genes: queA (E7811_00105, A0A4S3MQE2)
  7-aminomethyl-7-carbaguanosine(34) in tRNA + S-adenosyl-L-methionine = epoxyqueuosine(34) in tRNA + adenine + L-methionine + 2 H(+) [RHEA:32155]
